Alpha-ribazole biosynthesis in Paenibacillus cremeus

Class: Nucleoside biosynthesis. Proteins placed by automatic annotation (unreviewed entries).

Sub-pathway: alpha-ribazole from 5,6-dimethylbenzimidazole
Step 1 of 2: nicotinate-nucleotide--dimethylbenzimidazole phosphoribosyltransferase (EC 2.4.2.21). Genes: cobT (FPZ49_22620, A0A559K6B1)
  5,6-dimethylbenzimidazole + nicotinate beta-D-ribonucleotide = alpha-ribazole 5'-phosphate + nicotinate + H(+) [RHEA:11196]
